Organism: Thermofilum adornatum 1910b, genome GCF_000446015.1 (Crenarchaeota); 1 of 12 orthologous groups of one pathway present.

- TadB, Flp/Tad pilus assembly platform protein TadB (COG4965): N186_RS05345 (WP_187147000.1, 295 aa)
Not found in this genome: CpaA (COG4960), CpaB (COG3745), CpaC (COG4964), CpaE (COG4963), CpaF (COG4962), Flp (COG3847), RcpB (COG6008), TadC (COG2064), TadD (COG5010), TadE (COG4961), TadF (COG6007)

Pathway or system: Flp/Tad pili.
